Organism: Thermogemmatispora tikiterensis. Proteins placed by automatic annotation (unreviewed entries).

Sub-pathway: D-glyceraldehyde 3-phosphate and glycerone phosphate from D-glucose
Step 2 of 4: glucose-6-phosphate isomerase (EC 5.3.1.9). Genes: pgi (A4R35_09000, A0A328VFH8)
  alpha-D-glucose 6-phosphate = beta-D-fructose 6-phosphate [RHEA:11816]
Step 3 of 4: diphosphate--fructose-6-phosphate 1-phosphotransferase (EC 2.7.1.90). Genes: pfp (A4R35_22290, A0A328VLD5)
  beta-D-fructose 6-phosphate + diphosphate = beta-D-fructose 1,6-bisphosphate + phosphate + H(+) [RHEA:13613]

Sub-pathway: D-glyceraldehyde 3-phosphate from glycerone phosphate
Step 1 of 1: triose-phosphate isomerase (EC 5.3.1.1). Genes: tpiA (A4R35_14090, A0A328VLJ6)
  D-glyceraldehyde 3-phosphate = dihydroxyacetone phosphate [RHEA:18585]

Sub-pathway: pyruvate from D-glyceraldehyde 3-phosphate
Step 2 of 5: phosphoglycerate kinase (EC 2.7.2.3). Genes: pgk (A4R35_14095, A0A328VIF1)
  (2R)-3-phosphoglycerate + ATP = (2R)-3-phospho-glyceroyl phosphate + ADP [RHEA:14801]
Step 3 of 5: phosphoglycerate mutase (2,3-diphosphoglycerate-dependent) (EC 5.4.2.11); phosphoglycerate mutase (2,3-diphosphoglycerate-independent) (EC 5.4.2.12). Genes: gpmI (A4R35_13735, A0A328VLU9)
  (2R)-2-phosphoglycerate = (2R)-3-phosphoglycerate [RHEA:15901]
Step 4 of 5: phosphopyruvate hydratase (EC 4.2.1.11). Genes: eno (A4R35_12010, A0A328VKD4)
  (2R)-2-phosphoglycerate = phosphoenolpyruvate + H2O [RHEA:10164]
Step 5 of 5: pyruvate kinase (EC 2.7.1.40). Genes: A4R35_07590 (A0A328VMI7)
  pyruvate + ATP = phosphoenolpyruvate + ADP + H(+) [RHEA:18157]

Not placed at a step:
Other members. Genes: A4R35_22070 (A0A328VRA5)

Pathway: glycolysis (carbohydrate degradation) in Thermogemmatispora tikiterensis.
